A KEGG organism pathway
Organism: Rhizobium indicum (Prokaryotes > Bacteria > Alphaproteobacteria > Rhizobium)
Genes are placed on KEGG's reference pathway by orthology. The organism may not use every step.

[Reaction sequence 1]
Step 1: Acetyl-CoA + Oxaloacetate <=> Citrate. Citrate + CoA <=> Acetyl-CoA + H2O + Oxaloacetate (R00351, EC 2.3.3.1). Catalysed by citrate synthase: FFM53_001040, FFM53_001045, gltA (FFM53_002340).
Step 2: Citrate <=> Isocitrate. Citrate <=> cis-Aconitate + H2O (R01325, EC 4.2.1.3). Catalysed by aconitate hydratase A / 2-methylisocitrate dehydratase: acnA (FFM53_014335). Then: Isocitrate <=> cis-Aconitate + H2O (R01900, EC 4.2.1.3). Catalysed by aconitate hydratase A / 2-methylisocitrate dehydratase: acnA. Alternatively: Citrate <=> Isocitrate (R01324, EC 4.2.1.3). Catalysed by aconitate hydratase A / 2-methylisocitrate dehydratase: acnA.
Step 3: Isocitrate => 2-Oxoglutarate. Isocitrate + NADP+ <=> Oxalosuccinate + NADPH + H+ (R01899, EC 1.1.1.42). Catalysed by isocitrate dehydrogenase: FFM53_000375. Then: Oxalosuccinate <=> 2-Oxoglutarate + CO2 (R00268, EC 1.1.1.42). Catalysed by isocitrate dehydrogenase: FFM53_000375. Alternatively: Isocitrate + NADP+ <=> 2-Oxoglutarate + CO2 + NADPH + H+ (R00267, EC 1.1.1.42). Catalysed by isocitrate dehydrogenase: FFM53_000375.
Step 4: 2-Oxoglutarate + Enzyme N6-(lipoyl)lysine => [Dihydrolipoyllysine-residue succinyltransferase] S-succinyldihydrolipoyllysine. 2-Oxoglutarate + Thiamin diphosphate <=> 3-Carboxy-1-hydroxypropyl-ThPP + CO2 (R00621, EC 1.2.4.2). Catalysed by 2-oxoglutarate dehydrogenase E1 component: FFM53_014835. Then: 3-Carboxy-1-hydroxypropyl-ThPP + Enzyme N6-(lipoyl)lysine <=> [Dihydrolipoyllysine-residue succinyltransferase] S-succinyldihydrolipoyllysine + Thiamin diphosphate (R03316, EC 1.2.4.2). Catalysed by 2-oxoglutarate dehydrogenase E1 component: FFM53_014835. Alternatively: 2-Oxoglutarate + Enzyme N6-(lipoyl)lysine <=> [Dihydrolipoyllysine-residue succinyltransferase] S-succinyldihydrolipoyllysine + CO2 (R01700, EC 1.2.4.2). Catalysed by 2-oxoglutarate dehydrogenase E1 component: FFM53_014835.
Step 5: [Dihydrolipoyllysine-residue succinyltransferase] S-succinyldihydrolipoyllysine <=> Succinyl-CoA + Enzyme N6-(dihydrolipoyl)lysine. Succinyl-CoA + Enzyme N6-(dihydrolipoyl)lysine <=> CoA + [Dihydrolipoyllysine-residue succinyltransferase] S-succinyldihydrolipoyllysine (R02570, EC 2.3.1.61). Catalysed by 2-oxoglutarate dehydrogenase E2 component (dihydrolipoamide succinyltransferase): odhB (FFM53_014845).
Step 6: Enzyme N6-(dihydrolipoyl)lysine <=> Enzyme N6-(lipoyl)lysine. Enzyme N6-(dihydrolipoyl)lysine + NAD+ <=> Enzyme N6-(lipoyl)lysine + NADH + H+ (R07618, EC 1.8.1.4). Catalysed by dihydrolipoyl dehydrogenase: lpdA (FFM53_002280), FFM53_014870, lpdA (FFM53_035465).
Step 7: Succinyl-CoA <=> Succinate. ATP + Succinate + CoA <=> ADP + Orthophosphate + Succinyl-CoA (R00405, EC 6.2.1.5). Catalysed by succinyl-CoA synthetase alpha subunit: sucD (FFM53_014830); succinyl-CoA synthetase beta subunit: sucC (FFM53_014825).
Step 8: Succinate <=> Fumarate. Quinone + Succinate <=> Hydroquinone + Fumarate (R02164, EC 1.3.5.1). Catalysed by succinate dehydrogenase flavoprotein subunit: FFM53_014800; succinate dehydrogenase iron-sulfur subunit: FFM53_014805; succinate dehydrogenase cytochrome b subunit: sdhC (FFM53_014790); succinate dehydrogenase membrane anchor subunit: sdhD (FFM53_014795).
Step 9: Fumarate <=> (S)-Malate. (S)-Malate <=> Fumarate + H2O (R01082, EC 4.2.1.2). Catalysed by fumarate hydratase, class I: FFM53_000045; fumarate hydratase, class II: fumC (FFM53_000055).
Step 10: (S)-Malate <=> Oxaloacetate. (S)-Malate + NAD+ <=> Oxaloacetate + NADH + H+ (R00342, EC 1.1.1.37). Catalysed by malate dehydrogenase: mdh (FFM53_014820).

[Reaction sequence 2]
Step 1: Pyruvate + Thiamin diphosphate => 2-(alpha-Hydroxyethyl)thiamine diphosphate. Pyruvate + Thiamin diphosphate <=> 2-(alpha-Hydroxyethyl)thiamine diphosphate + CO2 (R00014, EC 1.2.4.1). Catalysed by pyruvate dehydrogenase E1 component subunit alpha: pdhA (FFM53_002305); pyruvate dehydrogenase E1 component subunit beta: FFM53_002300.
Step 2: 2-(alpha-Hydroxyethyl)thiamine diphosphate + Enzyme N6-(lipoyl)lysine <=> [Dihydrolipoyllysine-residue acetyltransferase] S-acetyldihydrolipoyllysine + Thiamin diphosphate (R03270, EC 1.2.4.1). Catalysed by pyruvate dehydrogenase E1 component subunit alpha: pdhA; pyruvate dehydrogenase E1 component subunit beta: FFM53_002300.
Step 3: [Dihydrolipoyllysine-residue acetyltransferase] S-acetyldihydrolipoyllysine <=> Acetyl-CoA + Enzyme N6-(dihydrolipoyl)lysine. Acetyl-CoA + Enzyme N6-(dihydrolipoyl)lysine <=> CoA + [Dihydrolipoyllysine-residue acetyltransferase] S-acetyldihydrolipoyllysine (R02569, EC 2.3.1.12). Catalysed by pyruvate dehydrogenase E2 component (dihydrolipoyllysine-residue acetyltransferase): FFM53_002295.
  Alternative to steps 1-3: Pyruvate => Acetyl-CoA. Pyruvate + CoA + NAD+ <=> Acetyl-CoA + CO2 + NADH + H+ (R00209, EC 1.2.1.104). Catalysed by pyruvate dehydrogenase E1 component subunit alpha: pdhA; pyruvate dehydrogenase E1 component subunit beta: FFM53_002300; dihydrolipoyl dehydrogenase: lpdA, FFM53_014870; pyruvate dehydrogenase E2 component (dihydrolipoyllysine-residue acetyltransferase): FFM53_002295.
Step 4: Enzyme N6-(dihydrolipoyl)lysine <=> Enzyme N6-(lipoyl)lysine. Reaction R07618 (lpdA, FFM53_014870), as in step 6 of reaction sequence 1.

[Further reactions]
  Oxaloacetate => Phosphoenolpyruvate. ATP + Oxaloacetate <=> ADP + Phosphoenolpyruvate + CO2 (R00341, EC 4.1.1.49). Catalysed by phosphoenolpyruvate carboxykinase (ATP): FFM53_013140.
  Pyruvate => Oxaloacetate. ATP + Pyruvate + HCO3- <=> ADP + Orthophosphate + Oxaloacetate (R00344, EC 6.4.1.1). Catalysed by pyruvate carboxylase: pyc (FFM53_013800).

This pathway is Citrate cycle (TCA cycle) - Rhizobium indicum.
KEGG pathway rii00020
Class: Metabolism > Carbohydrate metabolism

[Modules complete in this genome]
  Citrate cycle, first carbon oxidation, oxaloacetate => 2-oxoglutarate (M00010)
  Citrate cycle, second carbon oxidation, 2-oxoglutarate => oxaloacetate (M00011)
  Citrate cycle (TCA cycle, Krebs cycle) (M00009)
  Pyruvate oxidation, pyruvate => acetyl-CoA (M00307)
